Organism: Eucalyptus grandis
Source: MapMan bin assignment (PLAZA 5.0)

Subunit A (1):
LOC104421174

Subunit B (1):
LOC104444038

MapMan bin: Cell cycle organisation > organellar DNA replication > DNA gyrase complex
Identifier: 13.5.3
Parent bin: Cell cycle organisation > organellar DNA replication
Child terms with annotated genes: Cell cycle organisation > organellar DNA replication > DNA gyrase complex > subunit A (1); Cell cycle organisation > organellar DNA replication > DNA gyrase complex > subunit B (1)
